Naphthalene degradation - Pseudoalteromonas arctica
KEGG pathway part00626
Organism: Pseudoalteromonas arctica (Prokaryotes > Bacteria > other Gammaproteobacteria > Pseudoalteromonas)
Derived from the reference map by orthology, which does not show that the pathway is active here.
Class: Metabolism > Xenobiotics biodegradation and metabolism

Reactions
- 1-Hydroxymethylnaphthalene => 1-Naphthaldehyde. 1-Hydroxymethylnaphthalene + NAD+ <=> 1-Naphthaldehyde + NADH + H+ (R06917, EC 1.1.1.1). Catalysed by S-(hydroxymethyl)glutathione dehydrogenase / alcohol dehydrogenase: frmA (PARC_a2244); alcohol dehydrogenase, propanol-preferring: adhP (PARC_b0770).
- (2-Naphthyl)methanol => 2-Naphthaldehyde. (2-Naphthyl)methanol + NAD+ <=> 2-Naphthaldehyde + NADH + H+ (R06927, EC 1.1.1.1). Catalysed by S-(hydroxymethyl)glutathione dehydrogenase / alcohol dehydrogenase: frmA; alcohol dehydrogenase, propanol-preferring: adhP.
